Organism: Arachis hypogaea

Inferred computationally, by protein orthology, from the curated rice pathway; names of forms and residue numbers follow that pathway's proteins.

Steps in order:

(1) Serine O-acetyltransferase
Inputs: L-Ser + Ac-CoA
Outputs: OAcSer + CoA-SH
Compartment: cytosol
Catalyst: Serine O-acetyltransferase, L-serine O-acetyltransferase activity (EC 2.3.1.30)
Where:
  L-Ser = L-serine zwitterion
  Ac-CoA = acetyl-CoA(4-)
  OAcSer = O-acetyl-L-serine
  CoA-SH = coenzyme A(4-)
  Serine O-acetyltransferase = any of Homologues of serine acetyltransferase protein (LOC_OS01G52260.1), Homologues of serine O-acetyltransferase (LOC_OS03G04140.1), Homologues of serine acetyltransferase protein (LOC_OS03G08660.1)
  Homologues of serine acetyltransferase protein (LOC_OS01G52260.1) = any of arahy.Tifrunner.gnm2.ann2.Ah19g098000, LOC112726440, arahy.Tifrunner.gnm2.ann2.Ah05g339000, LOC112733586
  Homologues of serine O-acetyltransferase (LOC_OS03G04140.1) = any of LOC112805374, LOC112783424, arahy.Tifrunner.gnm2.ann2.Ah15g037800, arahy.Tifrunner.gnm2.ann2.Ah05g037800
  Homologues of serine acetyltransferase protein (LOC_OS03G08660.1) = any of LOC112701835, arahy.Tifrunner.gnm2.ann2.Ah05g328600, arahy.Tifrunner.gnm2.ann2.Ah10g096900, LOC112764430, arahy.Tifrunner.gnm2.ann2.Ah15g364800, LOC112735602, LOC112720145, LOC112790991, LOC112712947, arahy.Tifrunner.gnm2.ann2.Ah19g070000
Next: step 2

(2) Cysteine synthase
Inputs: OAcSer + H2S
Outputs: L-Cys + CH3COO-
Compartment: cytosol
Catalyst: Cysteine synthase, cysteine synthase activity (EC 2.5.1.47)
Where:
  H2S = hydrosulfide
  L-Cys = L-cysteine zwitterion
  CH3COO- = acetic acid
  Cysteine synthase = any of arahy.Tifrunner.gnm2.ann2.Ah18g111900, Homologues of cysteine synthase (LOC_OS01G74650.1)
  Homologues of cysteine synthase (LOC_OS01G74650.1) = any of LOC112791562, LOC112733601

Genes (21): LOC112701835, LOC112712947, LOC112720145, LOC112726440, LOC112733586, LOC112733601, LOC112735602, LOC112764430, LOC112783424, LOC112790991, LOC112791562, LOC112805374, arahy.Tifrunner.gnm2.ann2.Ah05g037800, arahy.Tifrunner.gnm2.ann2.Ah05g328600, arahy.Tifrunner.gnm2.ann2.Ah05g339000, arahy.Tifrunner.gnm2.ann2.Ah10g096900, arahy.Tifrunner.gnm2.ann2.Ah15g037800, arahy.Tifrunner.gnm2.ann2.Ah15g364800, arahy.Tifrunner.gnm2.ann2.Ah18g111900, arahy.Tifrunner.gnm2.ann2.Ah19g070000, arahy.Tifrunner.gnm2.ann2.Ah19g098000

Pathway: Cysteine biosynthesis I
Plant Reactome R-AHY-1119331; GO: L-cysteine biosynthetic process (GO:0019344)

Part of: Amino acid biosynthesis